A KEGG organism pathway
Organism: Sorex araneus (European shrew) (Eukaryotes > Animals > Mammals > Eulipotyphla)
The steps and any description are KEGG's general ones. This genome's genes are matched to them by orthology.

Genes:
- POLD1 (101551969): DNA polymerase delta subunit 1 [K02327; EC 2.7.7.7]
- POLD2 (101551855): DNA polymerase delta subunit 2 [K02328]
- SSBP1 (101549893): single-strand DNA-binding protein [K03111]
- POLD4 (101549138): DNA polymerase delta subunit 4 [K03505]
- PCNA (101540562): proliferating cell nuclear antigen [K04802]
- 101555255: proliferating cell nuclear antigen-like [K04802]
- RPA1 (101539054): replication protein A 70 kDa DNA-binding subunit [K07466]
- MLH1 (101546042): DNA mismatch repair protein Mlh1 isoform X1 [K08734]
- MSH2 (101541291): DNA mismatch repair protein Msh2 [K08735]
- MSH3 (101543587): LOW QUALITY PROTEIN: DNA mismatch repair protein Msh3 [K08736]
- MSH6 (101543430): DNA mismatch repair protein Msh6 [K08737]
- RPA2 (101541149): replication factor A2 [K10739]
- EXO1 (101556659): exonuclease 1 [K10746; EC 3.1.-.-]
- LIG1 (101554084): DNA ligase 1 [K10747; EC 6.5.1.1, 6.5.1.6, 6.5.1.7]
- RFC1 (101547772): replication factor C subunit 1 [K10754]
- RFC4 (101540883): replication factor C subunit 2/4 [K10755]
- RFC2 (101547828): replication factor C subunit 2/4 [K10755]
- RFC5 (101536858): replication factor C subunit 3/5 [K10756]
- RFC3 (101555523): replication factor C subunit 3/5 [K10756]
- PMS2 (101538661): DNA mismatch repair protein PMS2 [K10858]

Name of this pathway: Mismatch repair - Sorex araneus (European shrew)
KEGG pathway sara03430
Class: Genetic Information Processing > Replication and repair

DNA mismatch repair (MMR) is a highly conserved biological pathway that plays a key role in maintaining genomic stability. MMR corrects DNA mismatches generated during DNA replication, thereby preventing mutations from becoming permanent in dividing cells. MMR also suppresses homologous recombination and was recently shown to play a role in DNA damage signaling. Defects in MMR are associated with genome-wide instability, predisposition to certain types of cancer including HNPCC, resistance to certain chemotherapeutic agents, and abnormalities in meiosis and sterility in mammalian systems. The Escherichia coli MMR pathway has been extensively studied and is well characterized. In E. coli, the mismatch-activated MutS-MutL-ATP complex licenses MutH to incise the nearest unmethylated GATC sequence. UvrD and an exonuclease generate a gap. This gap is filled by pol III and DNA ligase. The GATC sites are then methylated by Dam. Several human MMR proteins have been identified based on their homology to E. coli MMR proteins. These include human homologs of MutS and MutL. Although E. coli MutS and MutL proteins are homodimers, human MutS and MutL homologs are heterodimers. The role of hemimethylated dGATC sites as a signal for strand discrimination is not conserved from E. coli to human. Human MMR is presumed to be nick-directed in vivo, and is thought to discriminate daughter and template strands using a strand-specific nick.
